# Protein homeostasis > proteolysis > serine-type peptidase activities > S8-class protease (subtilisin) families > protease (SBT6.2)

Organism: Spirodela polyrhiza
Source: MapMan bin assignment (MapMan store resource 545)

Genes assigned to this bin (1):
- spipo1g0031800

Identifier: 19.4.2.1.7
Parent bin: Protein homeostasis > proteolysis > serine-type peptidase activities > S8-class protease (subtilisin) families
